Klebsiella aerogenes RHB11-E1-C08
=================================

Carbohydrate-active enzymes of this genome, by CAZy family (locus or protein name [GenBank protein]).
Taxonomy ID: 548
Lineage: cellular organisms; Bacteria; Pseudomonadati; Pseudomonadota; Gammaproteobacteria; Enterobacterales; Enterobacteriaceae; Klebsiella
Glycoside Hydrolases (GH) in 70 proteins; GlycosylTransferases (GT) in 38 proteins; Carbohydrate Esterases (CE) in 6 proteins; Carbohydrate-Binding Modules (CBM) in 13 proteins

GH1
  NFJ68_17070 [WFW25421.1]
  NFJ68_13415 [WFW24758.1]
  NFJ68_04095 (BglA) [WFW27663.1]
  NFJ68_05220 [WFW27871.1]
  NFJ68_12465 [WFW29202.1]
  NFJ68_06360 [WFW28072.1]
  NFJ68_07850 (AscB) [WFW28351.1]
GH2
  NFJ68_12930 [WFW24668.1]
  NFJ68_03030 (EbgA) [WFW27461.1]
GH3
  NFJ68_15060 (NagZ) [WFW25046.1]
  NFJ68_07890 (BglX) [WFW28359.1]
  NFJ68_10385 [WFW28816.1]
GH4
  NFJ68_23335 [WFW26576.1]
  NFJ68_00420 [WFW26971.1]
  NFJ68_22650 [WFW26449.1]
  NFJ68_10235 [WFW28786.1]
  NFJ68_00100 [WFW26917.1]
GH5+CBM35
  NFJ68_12460 [WFW29201.1]
GH8
  NFJ68_01020 (BcsZ) [WFW27083.1]
GH13
  NFJ68_22640 (TreC) [WFW26447.1]
  NFJ68_00800 [WFW27042.1]
  NFJ68_12590 [WFW24604.1]
  NFJ68_08870 (AmyA) [WFW28531.1]
GH18
  NFJ68_10065 [WFW28754.1]
GH18+CBM5
  NFJ68_18145 [WFW25610.1]
  NFJ68_21430 [WFW26220.1]
GH19
  NFJ68_06880 [WFW28163.1]
GH20
  NFJ68_22620 [WFW26443.1]
GH23
  NFJ68_06080 (MltF) [WFW29255.1]
  NFJ68_03710 (MltC) [WFW27589.1]
  NFJ68_21555 (SltY) [WFW26244.1]
  NFJ68_23555 [WFW29417.1]
  NFJ68_09485 (EmtA) [WFW28644.1]
GH23+CBM50+CBM50
  NFJ68_20350 (MltD) [WFW26021.1]
GH24
  NFJ68_01080 [WFW27095.1]
  NFJ68_09875 [WFW28718.1]
GH28
  NFJ68_06345 [WFW28069.1]
GH31
  NFJ68_17040 [WFW25415.1]
  NFJ68_00410 (YicI) [WFW26969.1]
GH32
  NFJ68_04615 [WFW27755.1]
  NFJ68_15945 [WFW25211.1]
GH33
  NFJ68_12820 [WFW24648.1]
GH36
  NFJ68_02765 [WFW27411.1]
GH37
  NFJ68_09495 [WFW28646.1]
  NFJ68_01090 [WFW29442.1]
GH39
  NFJ68_08200 (fragment) [WFW28417.1]
GH43
  NFJ68_20845 [WFW26108.1]
GH43+CBM91
  NFJ68_10665 [WFW28870.1]
GH63
  NFJ68_03005 (YgjK) [WFW27456.1]
GH73
  NFJ68_15800 (FlgJ) [WFW25184.1]
GH77
  NFJ68_01575 (MalQ) [WFW27186.1]
GH88
  NFJ68_03610 [WFW27570.1]
GH102
  NFJ68_04775 (MltA) [WFW27783.1]
GH103
  NFJ68_05300 (MltB) [WFW27887.1]
GH105
  NFJ68_09025 [WFW28558.1]
  NFJ68_06335 [WFW28068.1]
GH108
  NFJ68_16835 [WFW25377.1]
  NFJ68_18750 [WFW25724.1]
  NFJ68_21440 [WFW26222.1]
GH154
  NFJ68_03600 [WFW27568.1]
GH186
  NFJ68_15265 (MdoG) [WFW25085.1]
  NFJ68_11180 [WFW28965.1]
GHnc
  NFJ68_10535 [WFW28845.1]
  NFJ68_08690 [WFW28503.1]
  NFJ68_00805 [WFW27043.1]
  NFJ68_15105 (YceG) [WFW25054.1]
GT1
  NFJ68_03640 (IroB) [WFW27576.1]
GT2
  NFJ68_00670 [WFW27018.1]
  NFJ68_01305 [WFW27134.1]
  NFJ68_01230 (ArnC) [WFW27119.1]
  NFJ68_08285 [WFW28433.1]
  NFJ68_01010 (BcsA) [WFW27081.1]
  NFJ68_08275 [WFW28431.1]
  NFJ68_00615 [WFW27008.1]
  NFJ68_15260 (MdoH) [WFW25084.1]
  NFJ68_00595 [WFW27004.1]
  NFJ68_23290 (PgaC) [WFW26567.1]
GT4
  NFJ68_08280 [WFW28432.1]
  NFJ68_08170 [WFW28411.1]
  NFJ68_00625 [WFW27010.1]
  NFJ68_08195 [WFW28416.1]
  NFJ68_08175 [WFW28412.1]
  NFJ68_08185 [WFW28414.1]
  NFJ68_00630 [WFW29437.1]
GT5
  NFJ68_01535 (GlgA) [WFW27178.1]
GT9
  NFJ68_00635 (RfaQ) [WFW27011.1]
  NFJ68_00645 (RfaF) [WFW27013.1]
  NFJ68_00640 (RfaC) [WFW27012.1]
GT19
  NFJ68_20505 (LpxB) [WFW26044.1]
GT20
  NFJ68_09010 (OtsA) [WFW28555.1]
GT26
  NFJ68_24725 (RffM) [WFW26822.1]
GT28
  NFJ68_20945 (MurG) [WFW26128.1]
GT30
  NFJ68_00600 (WaaA) [WFW27005.1]
GT35
  NFJ68_01540 (GlgP) [WFW27179.1]
  NFJ68_01570 (MalP) [WFW27185.1]
GT51
  NFJ68_06215 (PbpC) [WFW28045.1]
  NFJ68_20670 (MrcB) [WFW26075.1]
  NFJ68_01710 (MrcA) [WFW27213.1]
  NFJ68_02440 (MtgA) [WFW27350.1]
GT56
  NFJ68_24735 [WFW26824.1]
GT83
  NFJ68_01245 (ArnT) [WFW27122.1]
GT119
  NFJ68_20950 (FtsW) [WFW26129.1]
  NFJ68_17945 (MrdB) [WFW25575.1]
GT120
  NFJ68_24730 (WzyE) [WFW26823.1]
CE4
  NFJ68_12230 (PuuE) [WFW29160.1]
CE4+GH153
  NFJ68_23285 (PgaB) [WFW26566.1]
CE8
  NFJ68_17335 [WFW25473.1]
CE9
  NFJ68_17785 (NagA) [WFW25552.1]
  NFJ68_02780 (NagA) [WFW27414.1]
CE11
  NFJ68_20915 (LpxC) [WFW26122.1]
CBM34+GH13
  NFJ68_19630 (MalZ) [WFW25886.1]
CBM48+GH13
  NFJ68_01520 (GlgB) [WFW27175.1]
  NFJ68_01525 (GlgX) [WFW27176.1]
CBM50
  NFJ68_04165 (ActS) [WFW27676.1]
  NFJ68_03580 (LysM) [WFW27564.1]
  NFJ68_09115 (MepM) [WFW28576.1]
  NFJ68_05000 (NlpD) [WFW27827.1]
CBMnc
  NFJ68_14175 [WFW24892.1]